Organism: Acer truncatum
Source: MapMan bin assignment (PLAZA 5.0)

Subgroup 1 (6):
Atru.chr10.2046, Atru.chr2.3142, Atru.chr3.1156, Atru.chr3.1172, Atru.chr5.2121, Atru.chr8.614

LRR-X families (16):
Atru.chr1.1079, Atru.chr1.3353, Atru.chr1.3354, Atru.chr10.143, Atru.chr11.1087, Atru.chr11.1918, Atru.chr11.988, Atru.chr13.1802, Atru.chr13.1823, Atru.chr13.2051, Atru.chr2.3907, Atru.chr6.3514, Atru.chr8.1832, Atru.chr8.2470, Atru.chr8.2471, Atru.chr9.309

Subgroup 3 (25):
Atru.chr13.923, Atru.chr1.745_Atru.chr1.746, Atru.chr5.2144, Atru.chr4.1795, Atru.chr2.1840, Atru.chr7.195, Atru.chr10.1786, Atru.chr1.966, Atru.chr7.2076, Atru.chr13.1990, Atru.chr5.1861, Atru.chr6.505, Atru.chr2.1071, Atru.chr2.1139, Atru.chr1.995, Atru.chr1.2777, Atru.chr13.2256, Atru.chr13.263, Atru.chr4.1809, Atru.chr10.201, Atru.chr5.1937, Atru.chr3.1101, Atru.chr3.1097_Atru.chr3.1098, Atru.chr13.2328, Atru.chr10.246

Subgroup 4 (19):
Atru.chr6.1, Atru.chr2.2495, Atru.chr10.696, Atru.chr9.1701, Atru.chr6.419, Atru.chr2.979, Atru.chr2.2981, Atru.chr7.317, Atru.chr1.954, Atru.chr6.151, Atru.chr9.1713, Atru.chr5.1812, Atru.chr6.106, Atru.chr6.84, Atru.chr6.55, Atru.chr1.792, Atru.chr6.78, Atru.chr1.2796, Atru.chr1.3003

LRR-XIII families (5):
Atru.BG.147.p Atru.chr1.615 Atru.chr7.1841 Atru.chr6.2115 Atru.chr9.2329

Subgroup 6 (2):
Atru.chr13.463, Atru.chr5.3020

Subgroup 7 (4):
Atru.chr5.829, Atru.chr6.2706, Atru.chr7.2052, Atru.chr8.427

Subgroup 8 (6):
Atru.chr10.840 Atru.chr2.839 Atru.chr3.3787 Atru.chr5.3083 Atru.chr8.83 Atru.chr9.2168

Subgroup 9 (7):
Atru.chr10.2132, Atru.chr6.3133, Atru.chr11.2079, Atru.chr6.2350, Atru.chr10.977, Atru.chr1.2163, Atru.chr9.2513

Subgroup 10 (5):
Atru.BG.145.p, Atru.chr1.3761, Atru.chr5.1954, Atru.chr6.2770, Atru.chr7.1593

Subgroup 11 (19):
Atru.chr3.1186, Atru.chr9.2563, Atru.chr6.1330, Atru.chr8.2018, Atru.chr3.1197, Atru.chr3.5_Atru.chr3.6, Atru.chr3.1189, Atru.chr4.810, Atru.chr8.2023, Atru.chr8.2028, Atru.chr12.2534, Atru.chr13.2248, Atru.chr12.406, Atru.chr3.1185, Atru.chr6.1331, Atru.chr13.2239, Atru.chr2.2604, Atru.chr8.1892, Atru.chr3.1194

Subgroup 12 (12):
Atru.BG.310.p, Atru.chr4.21, Atru.chr8.720, Atru.chr13.1888, Atru.chr6.929, Atru.chr7.412, Atru.chr11.1455, Atru.chr6.1440, Atru.chr4.397, Atru.chr6.930, Atru.BG.294.p, Atru.chr11.2073

Subgroup 13 (7):
Atru.chr11.210, Atru.chr9.895_Atru.chr9.896, Atru.chr1.1629, Atru.chr11.1879, Atru.chr11.207, Atru.chr11.204, Atru.chr11.186

Subgroup 14 (17):
Atru.chr1.3531, Atru.chr10.2272, Atru.chr11.2119, Atru.chr11.2135, Atru.chr12.816, Atru.chr3.3598, Atru.chr3.3625, Atru.chr3.495, Atru.chr3.496, Atru.chr3.497, Atru.chr4.2285, Atru.chr6.2533, Atru.chr6.3233, Atru.chr7.2282, Atru.chr7.2403, Atru.chr9.2548, Atru.chr9.2632

Subgroup 15 (7):
Atru.chr3.561 Atru.chr1.3317 Atru.chr11.1433 Atru.chr8.757 Atru.chr7.1360 Atru.chr5.3000_Atru.chr5.3001 Atru.chr11.2040

Subgroup 16 (3):
Atru.chr6.591, Atru.chr5.1320, Atru.chr13.1549

G-Lectin families (19):
Atru.chr3.2068, Atru.chr2.3055, Atru.chr2.3087, Atru.chr10.1533, Atru.chr2.751, Atru.chr2.3089, Atru.chr1.2979, Atru.chr6.3101, Atru.chr2.3076, Atru.chr5.522, Atru.chr2.2992_Atru.chr2.2994, Atru.chr2.3633, Atru.chr13.1864, Atru.chr6.2979, Atru.chr1.1052, Atru.chr10.1544, Atru.chr7.2426, Atru.chr7.1232, Atru.chr10.1785

Subgroup 18 (16):
Atru.chr6.489, Atru.chr6.424, Atru.chr2.121, Atru.chr12.355, Atru.chr2.1858, Atru.chr13.580, Atru.chr12.373, Atru.chr8.2047, Atru.chr2.2066, Atru.chr5.2401, Atru.chr12.1591, Atru.chr8.1694, Atru.chr3.469, Atru.chr6.821, Atru.chr2.1993, Atru.chr12.372

Subgroup 19 (3):
Atru.chr13.2332, Atru.chr3.1485, Atru.chr8.1872

Subgroup 20 (1):
Atru.chr10.380

URK families (4):
Atru.chr3.3080, Atru.chr5.2673, Atru.chr5.790, Atru.chr3.3090

Subgroup 22 (29):
Atru.chr8.79, Atru.chr11.2294, Atru.chr8.1666, Atru.chr1.940, Atru.chr1.1614, Atru.chr5.1874, Atru.chr1.285, Atru.chr7.1735, Atru.chr4.390, Atru.chr1.867, Atru.chr11.174, Atru.chr13.742, Atru.chr10.2345, Atru.chr10.808, Atru.chr3.276, Atru.chr7.1271, Atru.chr4.2538, Atru.chr12.185, Atru.chr7.891, Atru.chr3.2867, Atru.chr11.1093, Atru.chr11.239, Atru.chr1.4070, Atru.chr5.2586, Atru.chr9.40,
Atru.chr9.1640, Atru.chr9.1809, Atru.chr12.112, Atru.chr1.2598

Subgroup 23 (36):
Atru.chr1.2491, Atru.chr1.90, Atru.chr10.1487, Atru.chr10.1866, Atru.chr10.477, Atru.chr11.1723, Atru.chr12.967, Atru.chr13.204, Atru.chr13.2185, Atru.chr13.995, Atru.chr2.3142, Atru.chr2.661, Atru.chr3.1901, Atru.chr3.532, Atru.chr3.923, Atru.chr4.1780, Atru.chr4.2388, Atru.chr4.2411, Atru.chr4.2996, Atru.chr5.1492, Atru.chr5.1870, Atru.chr5.462, Atru.chr6.2198, Atru.chr6.2419, Atru.chr6.2787,
Atru.chr7.1060, Atru.chr7.2705, Atru.chr7.726, Atru.chr7.998, Atru.chr8.1636, Atru.chr8.2389, Atru.chr9.1553, Atru.chr9.1751, Atru.chr9.2449, Atru.chr9.2458, Atru.chr9.2577

MLK families (5):
Atru.chr1.1332, Atru.chr1.1351, Atru.chr1.2915, Atru.chr5.624, Atru.chr7.2442

Subgroup 25 (2):
Atru.chr1.3671, Atru.chr13.584

Receptor-like (1):
Atru.chr8.2402

Receptor-like (3):
Atru.chr7.1965 Atru.chr5.525 Atru.chr3.4065

Receptor-like (6):
Atru.chr1.355 Atru.chr12.1563 Atru.chr3.307 Atru.chr4.3140 Atru.chr5.546 Atru.chr6.2075

Receptor-like (10):
Atru.chr1.1842, Atru.chr13.1576, Atru.chr2.523, Atru.chr3.1233, Atru.chr4.2713, Atru.chr4.974, Atru.chr5.1318, Atru.chr5.3315, Atru.chr7.578, Atru.chr7.590

RLCK-VII receptor-like families (29):
Atru.chr8.27, Atru.chr7.1005, Atru.chr8.1980, Atru.chr11.2388_Atru.chr11.2389, Atru.chr11.1837, Atru.chr9.2288, Atru.chr3.3925, Atru.chr8.2524_Atru.chr8.2525, Atru.chr3.3752, Atru.chr6.2614, Atru.chr1.4000, Atru.chr12.443, Atru.chr13.126, Atru.chr6.2121, Atru.chr7.1712, Atru.chr7.1944, Atru.chr11.1976, Atru.chr11.1417, Atru.chr5.82, Atru.chr3.2933, Atru.chr4.2779, Atru.chr9.1150, Atru.chr8.1912, Atru.chr5.3541, Atru.chr3.3924,
Atru.chr11.1850, Atru.chr12.2129, Atru.chr3.2377, Atru.chr7.1832

RLCK-VIII receptor-like families (4):
Atru.chr8.1153, Atru.chr3.3603, Atru.chr4.3139, Atru.chr3.1615

RLCK-IX receptor-like families (10):
Atru.chr1.3806, Atru.chr1.421, Atru.chr1.864, Atru.chr3.1235, Atru.chr3.3894, Atru.chr6.2710, Atru.chr7.1930, Atru.chr7.2699, Atru.chr7.959, Atru.chr7.961

Subgroup 33 (3):
Atru.chr1.649 Atru.chr5.296 Atru.chr9.1430

Receptor-like (2):
Atru.chr7.2507, Atru.chr10.2385

Receptor-like (3):
Atru.chr5.358, Atru.chr1.589, Atru.chr1.2795

Receptor-like (8):
Atru.chr5.3503, Atru.chr13.157, Atru.chr8.2114, Atru.chr5.467, Atru.chr5.468, Atru.chr3.4046, Atru.chr9.2252, Atru.chr5.16

Receptor-like (1):
Atru.chr9.2605

Receptor-like (2):
Atru.chr7.577, Atru.chr1.2929

Subgroup 39 (6):
Atru.chr10.2275 Atru.chr8.1053 Atru.chr3.4105 Atru.chr1.4174 Atru.chr6.3045 Atru.chr10.1972

LRR-VI families (10):
Atru.chr11.1903, Atru.chr10.1650, Atru.chr6.2522, Atru.chr9.1088, Atru.chr12.1172, Atru.chr12.1180, Atru.chr12.79, Atru.chr9.2219, Atru.chr3.4147, Atru.chr2.1487

Subgroup 41 (6):
Atru.chr10.1644, Atru.chr13.352, Atru.chr3.775, Atru.chr7.125, Atru.chr8.112, Atru.chr9.1476

LRR-VIII families (14):
Atru.chr8.72, Atru.chr8.1248, Atru.chr2.2015, Atru.chr6.192, Atru.chr6.1662, Atru.chr6.58, Atru.chr6.63, Atru.chr1.2394, Atru.chr10.1493, Atru.chr6.3566, Atru.chr6.126, Atru.chr8.70, Atru.chr2.2025, Atru.chr6.48

Subgroup 43 (5):
Atru.chr1.2006, Atru.chr3.3127, Atru.chr4.1547, Atru.chr11.784, Atru.chr8.1368

MapMan bin: Protein modification > phosphorylation > TKL protein kinase superfamily
Identifier: 18.4.1
Parent bin: Protein modification > phosphorylation
Child terms with annotated genes: Protein modification > phosphorylation > TKL protein kinase superfamily > protein kinase (LRR-I) (6); Protein modification > phosphorylation > TKL protein kinase superfamily > LRR-X protein kinase families (16); Protein modification > phosphorylation > TKL protein kinase superfamily > protein kinase (LRR-XI) (25); Protein modification > phosphorylation > TKL protein kinase superfamily > protein kinase (LRR-XII) (19); Protein modification > phosphorylation > TKL protein kinase superfamily > LRR-XIII protein kinase families (5); Protein modification > phosphorylation > TKL protein kinase superfamily > protein kinase (LRR-XIV) (2); Protein modification > phosphorylation > TKL protein kinase superfamily > protein kinase (LRR-XV) (4); Protein modification > phosphorylation > TKL protein kinase superfamily > protein kinase (CrlRLK1) (6); Protein modification > phosphorylation > TKL protein kinase superfamily > protein kinase (DUF26) (7); Protein modification > phosphorylation > TKL protein kinase superfamily > protein kinase (Extensin) (5); Protein modification > phosphorylation > TKL protein kinase superfamily > protein kinase (L-lectin) (19); Protein modification > phosphorylation > TKL protein kinase superfamily > protein kinase (LRR-II) (12); Protein modification > phosphorylation > TKL protein kinase superfamily > protein kinase (LRK10-1-like) (7); Protein modification > phosphorylation > TKL protein kinase superfamily > protein kinase (LysM) (17); Protein modification > phosphorylation > TKL protein kinase superfamily > protein kinase (PERK) (7); Protein modification > phosphorylation > TKL protein kinase superfamily > protein kinase (RKF3) (3); Protein modification > phosphorylation > TKL protein kinase superfamily > G-Lectin protein kinase families (19); Protein modification > phosphorylation > TKL protein kinase superfamily > protein kinase (WAK/WAKL) (16); Protein modification > phosphorylation > TKL protein kinase superfamily > protein kinase (Crinkly-like) (3); Protein modification > phosphorylation > TKL protein kinase superfamily > protein kinase (C-Lectin) (1); Protein modification > phosphorylation > TKL protein kinase superfamily > URK kinase families (4); Protein modification > phosphorylation > TKL protein kinase superfamily > protein kinase (LRR-III) (29); Protein modification > phosphorylation > TKL protein kinase superfamily > protein kinase (MAP3K-RAF) (36); Protein modification > phosphorylation > TKL protein kinase superfamily > MLK protein kinase families (5); Protein modification > phosphorylation > TKL protein kinase superfamily > protein kinase (PERK-related) (2); Protein modification > phosphorylation > TKL protein kinase superfamily > receptor-like protein kinase (RLCK-II) (1); Protein modification > phosphorylation > TKL protein kinase superfamily > receptor-like protein kinase (RLCK-IV) (3); Protein modification > phosphorylation > TKL protein kinase superfamily > receptor-like protein kinase (RLCK-V) (6); Protein modification > phosphorylation > TKL protein kinase superfamily > receptor-like protein kinase (RLCK-VI) (10); Protein modification > phosphorylation > TKL protein kinase superfamily > RLCK-VII receptor-like protein kinase families (29); Protein modification > phosphorylation > TKL protein kinase superfamily > RLCK-VIII receptor-like protein kinase families (4); Protein modification > phosphorylation > TKL protein kinase superfamily > RLCK-IX receptor-like protein kinase families (10); Protein modification > phosphorylation > TKL protein kinase superfamily > protein kinase (LRR-IV) (3); Protein modification > phosphorylation > TKL protein kinase superfamily > receptor-like protein kinase (RLCK-X) (2); Protein modification > phosphorylation > TKL protein kinase superfamily > receptor-like protein kinase (RLCK-XI) (3); Protein modification > phosphorylation > TKL protein kinase superfamily > receptor-like protein kinase (RLCK-XII) (8); Protein modification > phosphorylation > TKL protein kinase superfamily > receptor-like protein kinase (RLCK-XIII) (1); Protein modification > phosphorylation > TKL protein kinase superfamily > receptor-like protein kinase (RLCK-XV) (2); Protein modification > phosphorylation > TKL protein kinase superfamily > protein kinase (LRR-V) (6); Protein modification > phosphorylation > TKL protein kinase superfamily > LRR-VI protein kinase families (10); Protein modification > phosphorylation > TKL protein kinase superfamily > protein kinase (LRR-VII) (6); Protein modification > phosphorylation > TKL protein kinase superfamily > LRR-VIII protein kinase families (14); Protein modification > phosphorylation > TKL protein kinase superfamily > protein kinase (LRR-IX) (5)
